One carbon pool by folate - Caretta caretta (Loggerhead turtle)
KEGG pathway ccay00670
Organism: Caretta caretta (Loggerhead turtle) (Eukaryotes > Animals > Reptiles > Testudines)
Derived from the reference map by orthology, which does not show that the pathway is active here.
Class: Metabolism > Metabolism of cofactors and vitamins

## C1-unit interconversion, eukaryotes (module M00141, complete in this genome)
Step 1: Tetrahydrofolate <=> 5,10-Methylenetetrahydrofolate. 5,10-Methylenetetrahydrofolate + Glycine + H2O <=> Tetrahydrofolate + L-Serine (R00945, EC 2.1.2.1). Catalysed by glycine hydroxymethyltransferase: SHMT2 (125627746), SHMT1 (125644246).
Step 2: 5,10-Methylenetetrahydrofolate <=> 5,10-Methenyltetrahydrofolate. 5,10-Methylenetetrahydrofolate + NADP+ <=> 5,10-Methenyltetrahydrofolate + NADPH (R01220, EC 1.5.1.5). Catalysed by methylenetetrahydrofolate dehydrogenase (NADP+) / methenyltetrahydrofolate cyclohydrolase / formyltetrahydrofolate synthetase: MTHFD1 (125638181). Alternatively: 5,10-Methylenetetrahydrofolate + NAD+ <=> 5,10-Methenyltetrahydrofolate + NADH (R01218, EC 1.5.1.15). Catalysed by methylenetetrahydrofolate dehydrogenase(NAD+) / 5,10-methenyltetrahydrofolate cyclohydrolase: MTHFD2 (125626366), MTHFD2L (125635635).
Step 3: 5,10-Methenyltetrahydrofolate <=> 10-Formyltetrahydrofolate. 5,10-Methenyltetrahydrofolate + H2O <=> 10-Formyltetrahydrofolate + H+ (R01655, EC 3.5.4.9). Catalysed by methylenetetrahydrofolate dehydrogenase (NADP+) / methenyltetrahydrofolate cyclohydrolase / formyltetrahydrofolate synthetase: MTHFD1; methylenetetrahydrofolate dehydrogenase(NAD+) / 5,10-methenyltetrahydrofolate cyclohydrolase: MTHFD2, MTHFD2L.
Step 4: 10-Formyltetrahydrofolate <=> Tetrahydrofolate. Tetrahydrofolate + Formate + ATP <=> ADP + Orthophosphate + 10-Formyltetrahydrofolate (R00943, EC 6.3.4.3). Catalysed by methylenetetrahydrofolate dehydrogenase (NADP+) / methenyltetrahydrofolate cyclohydrolase / formyltetrahydrofolate synthetase: MTHFD1; monofunctional C1-tetrahydrofolate synthase, mitochondrial: MTHFD1L (125634058).

## Methionine degradation (module M00035, complete in this genome)
Step 1: L-Methionine => S-Adenosyl-L-methionine. Orthophosphate + Diphosphate + S-Adenosyl-L-methionine <=> ATP + L-Methionine + H2O (R00177, EC 2.5.1.6). Catalysed by S-adenosylmethionine synthetase: MAT2A (125626512), MAT1A (125639844), MAT2B (125641828).
Step 2: S-Adenosyl-L-methionine => S-Adenosyl-L-homocysteine. S-Adenosyl-L-methionine + DNA cytosine <=> S-Adenosyl-L-homocysteine + 5-Methylcytosine in DNA (R04858, EC 2.1.1.37). Catalysed by DNA (cytosine-5)-methyltransferase 1: DNMT1 (125627374); DNA (cytosine-5)-methyltransferase 3: DNMT3A (125634819).
Step 3: S-Adenosyl-L-homocysteine => L-Homocysteine. S-Adenosyl-L-homocysteine + H2O <=> Adenosine + L-Homocysteine (R00192, EC 3.13.2.1). Catalysed by adenosylhomocysteinase: AHCY (125622248), AHCYL1 (125625026), AHCYL2 (125630602).
Step 4: L-Serine + L-Homocysteine => L-Cystathionine. L-Serine + L-Homocysteine <=> L-Cystathionine + H2O (R01290, EC 4.2.1.22). Catalysed by cystathionine beta-synthase: 125643160, 125643177.

## Betaine biosynthesis, choline => betaine (module M00555, complete in this genome)
Step 1: Choline => Betaine aldehyde. Choline + Acceptor <=> Betaine aldehyde + Reduced acceptor (R01025, EC 1.1.99.1). Catalysed by choline dehydrogenase: CHDH (125639479).
Step 2: Betaine aldehyde => Betaine. Betaine aldehyde + NAD+ + H2O <=> Betaine + NADH + 2 H+ (R02565, EC 1.2.1.8). Catalysed by aldehyde dehydrogenase family 7 member A1: ALDH7A1 (125636818). Alternatively: Betaine aldehyde + NADP+ + H2O <=> Betaine + NADPH + 2 H+ (R02566, EC 1.2.1.8). Catalysed by aldehyde dehydrogenase family 7 member A1: ALDH7A1.

## Betaine metabolism, animals, betaine => glycine (module M00974, complete in this genome)
Step 1: Betaine => N,N-Dimethylglycine. Betaine + L-Homocysteine <=> N,N-Dimethylglycine + L-Methionine (R02821, EC 2.1.1.5). Catalysed by betaine-homocysteine S-methyltransferase: 125636505.
Step 2: N,N-Dimethylglycine => Sarcosine. N,N-Dimethylglycine + Tetrahydrofolate + Electron-transferring flavoprotein <=> Sarcosine + 5,10-Methylenetetrahydrofolate + Reduced electron-transferring flavoprotein (R01565, EC 1.5.8.4). Catalysed by dimethylglycine dehydrogenase: DMGDH (125636504).
Step 3: Sarcosine => Glycine. Sarcosine + Tetrahydrofolate + Electron-transferring flavoprotein <=> Glycine + 5,10-Methylenetetrahydrofolate + Reduced electron-transferring flavoprotein (R00611, EC 1.5.8.3). Catalysed by sarcosine dehydrogenase: SARDH (125623620).

## Further reactions
L-Cystathionine => L-Cysteine. L-Cystathionine + H2O <=> L-Cysteine + Ammonia + 2-Oxobutanoate (R01001, EC 4.4.1.1). Catalysed by cystathionine gamma-lyase: CTH (125640829).
5-Methyltetrahydrofolate <=> Tetrahydrofolate. 5-Methyltetrahydrofolate + L-Homocysteine <=> Tetrahydrofolate + L-Methionine (R00946, EC 2.1.1.13). Catalysed by 5-methyltetrahydrofolate--homocysteine methyltransferase: MTR (125633863).
Tetrahydrofolate <=> 5,10-Methylenetetrahydrofolate. [Protein]-S8-aminomethyldihydrolipoyllysine + Tetrahydrofolate <=> Dihydrolipoylprotein + 5,10-Methylenetetrahydrofolate + Ammonia (R04125, EC 2.1.2.10). Catalysed by glycine cleavage system T protein (aminomethyltransferase): AMT (125639458).
5,10-Methylenetetrahydrofolate => 5-Methyltetrahydrofolate. 5-Methyltetrahydrofolate + NADP+ <=> 5,10-Methylenetetrahydrofolate + NADPH + H+ (R01224, EC 1.5.1.53). Catalysed by methylenetetrahydrofolate reductase (NADPH): MTHFR (125624226).
5,10-Methylenetetrahydrofolate <=> Dihydrofolate. dUMP + 5,10-Methylenetetrahydrofolate <=> Dihydrofolate + dTMP (R02101, EC 2.1.1.45). Catalysed by thymidylate synthase: TYMS (125632355).
Dihydrofolate <=> Tetrahydrofolate. Tetrahydrofolate + NAD+ <=> Dihydrofolate + NADH + H+ (R00936, EC 1.5.1.3). Catalysed by dihydrofolate reductase: DHFR (125636628).
Dihydrofolate <=> Tetrahydrofolate. Tetrahydrofolate + NADP+ <=> Dihydrofolate + NADPH + H+ (R00939, EC 1.5.1.3). Catalysed by dihydrofolate reductase: DHFR.
5,10-Methenyltetrahydrofolate => Folinic acid. Folinic acid <=> 5,10-Methenyltetrahydrofolate + H2O (R02300, EC 2.1.2.10). Catalysed by glycine cleavage system T protein (aminomethyltransferase): AMT.
Folinic acid => 5,10-Methenyltetrahydrofolate. ATP + Folinic acid + H+ <=> ADP + Orthophosphate + 5,10-Methenyltetrahydrofolate (R02301, EC 6.3.3.2). Catalysed by 5-formyltetrahydrofolate cyclo-ligase: MTHFS (125644102).
5,10-Methenyltetrahydrofolate <=> 5-Formiminotetrahydrofolate. 5-Formiminotetrahydrofolate + H+ <=> 5,10-Methenyltetrahydrofolate + Ammonia (R02302, EC 4.3.1.4). Catalysed by glutamate formiminotransferase / formiminotetrahydrofolate cyclodeaminase: FTCD (125645127).
5-Formiminotetrahydrofolate <=> Tetrahydrofolate. 5-Formiminotetrahydrofolate + L-Glutamate <=> Tetrahydrofolate + N-Formimino-L-glutamate (R02287, EC 2.1.2.5). Catalysed by glutamate formiminotransferase / formiminotetrahydrofolate cyclodeaminase: FTCD.
5,10-Methenyltetrahydrofolate => Tetrahydrofolate. 5'-Phosphoribosylglycinamide + 5,10-Methenyltetrahydrofolate + H2O <=> 5'-Phosphoribosyl-N-formylglycinamide + Tetrahydrofolate (R04326, EC 2.1.2.2). Catalysed by phosphoribosylamine--glycine ligase / phosphoribosylglycinamide formyltransferase / phosphoribosylformylglycinamidine cyclo-ligase: 125644196, 125644210.
Folinic acid => Tetrahydrofolate. Folinic acid + L-Glutamate <=> Tetrahydrofolate + N-Formyl-L-glutamate (R03189, EC 2.1.2.5). Catalysed by glutamate formiminotransferase / formiminotetrahydrofolate cyclodeaminase: FTCD.
10-Formyltetrahydrofolate => Tetrahydrofolate. 10-Formyltetrahydrofolate + NADP+ + H2O <=> Tetrahydrofolate + CO2 + NADPH + H+ (R00941, EC 1.5.1.6). Catalysed by formyltetrahydrofolate dehydrogenase: ALDH1L2 (125627613).
10-Formyltetrahydrofolate <=> Tetrahydrofolate. 10-Formyltetrahydrofolate + 5'-Phosphoribosylglycinamide <=> Tetrahydrofolate + 5'-Phosphoribosyl-N-formylglycinamide (R04325, EC 2.1.2.2). Catalysed by phosphoribosylamine--glycine ligase / phosphoribosylglycinamide formyltransferase / phosphoribosylformylglycinamidine cyclo-ligase: 125644196, 125644210.
10-Formyltetrahydrofolate <=> Tetrahydrofolate. 10-Formyltetrahydrofolate + 1-(5'-Phosphoribosyl)-5-amino-4-imidazolecarboxamide <=> Tetrahydrofolate + 1-(5'-Phosphoribosyl)-5-formamido-4-imidazolecarboxamide (R04560, EC 2.1.2.3). Catalysed by phosphoribosylaminoimidazolecarboxamide formyltransferase / IMP cyclohydrolase: ATIC (125644895).
Glycine + S-Adenosyl-L-methionine => Sarcosine + S-Adenosyl-L-homocysteine. S-Adenosyl-L-methionine + Glycine <=> S-Adenosyl-L-homocysteine + Sarcosine (R00367, EC 2.1.1.20). Catalysed by glycine N-methyltransferase: GNMT (125633270).
Folate => Tetrahydrofolate. Tetrahydrofolate + 2 NAD+ <=> Folate + 2 NADH + 2 H+ (R00937, EC 1.5.1.3). Catalysed by dihydrofolate reductase: DHFR.
Folate => Tetrahydrofolate. Tetrahydrofolate + 2 NADP+ <=> Folate + 2 NADPH + 2 H+ (R00940, EC 1.5.1.3). Catalysed by dihydrofolate reductase: DHFR.
Folate <=> Dihydrofolate. Dihydrofolate + NAD+ <=> Folate + NADH + H+ (R02235, EC 1.5.1.3). Catalysed by dihydrofolate reductase: DHFR.
Folate <=> Dihydrofolate. Dihydrofolate + NADP+ <=> Folate + NADPH + H+ (R02236, EC 1.5.1.3). Catalysed by dihydrofolate reductase: DHFR.

## Other genes on the map
GLDC (125637379): glycine dehydrogenase (decarboxylating), mitochondrial [K00281; EC 1.4.4.2]
DLD (125630410): dihydrolipoyl dehydrogenase, mitochondrial [K00382; EC 1.8.1.4]
GCSH (125620705): glycine cleavage system H protein, mitochondrial [K02437]

## Modules complete in this genome
Methionine degradation (M00035)
C1-unit interconversion, eukaryotes (M00141)
Cysteine biosynthesis, homocysteine + serine => cysteine (M00338)
Betaine biosynthesis, choline => betaine (M00555)
Glycine cleavage system (M00621)
Betaine metabolism, animals, betaine => glycine (M00974)
